# Klf5
Organism: Rattus norvegicus (translated from human by orthology)
Modification: phosphorylation
Evidence: text mining, prediction, high-throughput screens or automatic expansion of pathway diagrams; not curated as such by hand; the effect may be indirect

Proteins and sites reported downstream:
1. Chek1: Ser345 [REACH; PMID 30900384]
2. Rela: Ser276 [REACH; PMID 25197166]; Ser535 [REACH; PMID 25197166]